Lactococcus lactis 1064-C11: enzymatic reactions outside pathways, EC 3.6

Source: Lactococcus_lactis_1064_C11_PGDB

Reactions:
- H2O + an acyl phosphate <=> phosphate + a carboxylate + H+ (EC 3.6.1.7; ACYLPHOSPHATASE-RXN)
   enzyme: Acylphosphatase, encoded by acyP (PPHIGDPK_00508)
- an unfolded protein + ATP + H2O => a protein + ADP + phosphate + H+ (EC 3.6.4.10, 5.6.1.7; RXN0-1061)
   enzyme: Chaperone protein DnaK, encoded by dnaK (PPHIGDPK_00309)
- H2O + triphosphate => phosphate + diphosphate (EC 3.6.1.25; TRIPHOSPHATASE-RXN)
   enzyme: Putative triphosphatase YjbK, encoded by yjbK (PPHIGDPK_00976)
- a 5' triphospho-[mRNA] + H2O => a 5'-phospho-[mRNA] + diphosphate + H+ (EC 3.6.1; RXN0-5510)
   enzyme: RNA pyrophosphohydrolase, encoded by rppH_2 (PPHIGDPK_00797), rppH_1 (PPHIGDPK_00693), rppH_3 (PPHIGDPK_01122)
- ADP-D-ribose + H2O => AMP + D-ribofuranose 5-phosphate + 2 H+ (EC 3.6.1.53, 3.6.1.13; RXN0-1441)
   enzyme: ADP-ribose pyrophosphatase, encoded by nudF (PPHIGDPK_02348)
- NADH + H2O <=> AMP + reduced β-nicotinamide D-ribonucleotide + 2 H+ (EC 3.6.1.22; RXN0-4401)
   enzyme: NADH pyrophosphatase, encoded by nudC (PPHIGDPK_00202)
- H2O + P1,P4-bis(5'-adenosyl) tetraphosphate <=> 2 H+ + 2 ADP (EC 3.6.1.41; 3.6.1.41-RXN)
   enzyme: Bis(5'-nucleosyl)-tetraphosphatase, symmetrical, encoded by apaH (PPHIGDPK_02077)
